A KEGG organism pathway
Organism: Methylobacterium terrae (Prokaryotes > Bacteria > Alphaproteobacteria > Methylobacterium)
Genes are placed on KEGG's reference pathway by orthology. The organism may not use every step.

Reaction sequence 1:
Step 1: beta-D-Glucose 6-phosphate => D-Glucono-1,5-lactone 6-phosphate. beta-D-Glucose 6-phosphate + NADP+ <=> D-Glucono-1,5-lactone 6-phosphate + NADPH + H+ (R02736, EC 1.1.1.363, 1.1.1.49). Catalysed by glucose-6-phosphate 1-dehydrogenase: DK419_05655, DK419_06285, zwf (DK419_07780). Alternatively: beta-D-Glucose 6-phosphate + NAD+ <=> D-Glucono-1,5-lactone 6-phosphate + NADH + H+ (R10907, EC 1.1.1.363). Catalysed by glucose-6-phosphate 1-dehydrogenase: DK419_05655, DK419_06285, zwf.
Step 2: D-Glucono-1,5-lactone 6-phosphate => 6-Phospho-D-gluconate. D-Glucono-1,5-lactone 6-phosphate + H2O <=> 6-Phospho-D-gluconate (R02035, EC 3.1.1.31). Catalysed by 6-phosphogluconolactonase: pgl (DK419_05650).
Step 3: 6-Phospho-D-gluconate => D-Ribulose 5-phosphate. 6-Phospho-D-gluconate + NADP+ <=> D-Ribulose 5-phosphate + CO2 + NADPH + H+ (R01528, EC 1.1.1.44). Catalysed by 6-phosphogluconate dehydrogenase: gnd (DK419_05660). Alternatively: 6-Phospho-D-gluconate + NAD+ <=> D-Ribulose 5-phosphate + CO2 + NADH + H+ (R10221, EC 1.1.1.343). Catalysed by 6-phosphogluconate dehydrogenase: gnd.
Step 4: D-Ribulose 5-phosphate <=> D-Xylulose 5-phosphate (R01529, EC 5.1.3.1). Catalysed by ribulose-phosphate 3-epimerase: DK419_11875.
Step 5: From the product of step 3: D-Ribulose 5-phosphate <=> D-Ribose 5-phosphate. D-Ribose 5-phosphate <=> D-Ribulose 5-phosphate (R01056, EC 5.3.1.6). Catalysed by ribose 5-phosphate isomerase A: DK419_14085; ribose 5-phosphate isomerase B: rpiB (DK419_04710).
Step 6: D-Ribose 5-phosphate + D-Xylulose 5-phosphate <=> Sedoheptulose 7-phosphate + D-Glyceraldehyde 3-phosphate. Sedoheptulose 7-phosphate + D-Glyceraldehyde 3-phosphate <=> D-Ribose 5-phosphate + D-Xylulose 5-phosphate (R01641, EC 2.2.1.1). Catalysed by transketolase: tkt (DK419_06430), DK419_14780, DK419_14785, tkt (DK419_19250).
Step 7: Sedoheptulose 7-phosphate + D-Glyceraldehyde 3-phosphate <=> D-Erythrose 4-phosphate + D-Fructose 6-phosphate (R08575, EC 2.2.1.2). Catalysed by transaldolase / glucose-6-phosphate isomerase: tal (DK419_05665).
Step 8: D-Erythrose 4-phosphate + D-Xylulose 5-phosphate <=> D-Fructose 6-phosphate + D-Glyceraldehyde 3-phosphate. D-Fructose 6-phosphate + D-Glyceraldehyde 3-phosphate <=> D-Erythrose 4-phosphate + D-Xylulose 5-phosphate (R01067, EC 2.2.1.1). Catalysed by transketolase: tkt, DK419_14780, DK419_14785.
Step 9: D-Fructose 6-phosphate <=> alpha-D-Glucose 6-phosphate. alpha-D-Glucose 6-phosphate <=> D-Fructose 6-phosphate (R13199, EC 5.3.1.9). Catalysed by transaldolase / glucose-6-phosphate isomerase: tal.
Step 10: alpha-D-Glucose 6-phosphate <=> beta-D-Glucose 6-phosphate (R02739, EC 5.3.1.9). Catalysed by transaldolase / glucose-6-phosphate isomerase: tal.

Further reactions:
- D-Fructose 1,6-bisphosphate <=> D-Glyceraldehyde 3-phosphate. D-Fructose 1,6-bisphosphate <=> Glycerone phosphate + D-Glyceraldehyde 3-phosphate (R01068, EC 4.1.2.13). Catalysed by fructose-bisphosphate aldolase, class II: DK419_10580.
- 2-Dehydro-3-deoxy-6-phospho-D-gluconate <=> D-Glyceraldehyde 3-phosphate + Pyruvate (R05605, EC 4.1.2.14). Catalysed by 2-dehydro-3-deoxyphosphogluconate aldolase / (4S)-4-hydroxy-2-oxoglutarate aldolase: DK419_03195.
- D-Ribose 5-phosphate <=> 5-Phospho-alpha-D-ribose 1-diphosphate. ATP + D-Ribose 5-phosphate <=> AMP + 5-Phospho-alpha-D-ribose 1-diphosphate (R01049, EC 2.7.6.1). Catalysed by ribose-phosphate pyrophosphokinase: DK419_16180.
- 2-Dehydro-3-deoxy-D-gluconate => 2-Dehydro-3-deoxy-6-phospho-D-gluconate. ATP + 2-Dehydro-3-deoxy-D-gluconate <=> ADP + 2-Dehydro-3-deoxy-6-phospho-D-gluconate (R01541, EC 2.7.1.45). Catalysed by 2-dehydro-3-deoxygluconokinase: DK419_03200.
- D-Fructose 6-phosphate <=> D-Fructose 1,6-bisphosphate. Diphosphate + D-Fructose 6-phosphate <=> Orthophosphate + D-Fructose 1,6-bisphosphate (R00764, EC 2.7.1.90). Catalysed by diphosphate-dependent phosphofructokinase: DK419_06900.
- D-Fructose 1,6-bisphosphate => D-Fructose 6-phosphate. D-Fructose 1,6-bisphosphate + H2O <=> D-Fructose 6-phosphate + Orthophosphate (R00762, EC 3.1.3.11). Catalysed by fructose-1,6-bisphosphatase I: DK419_00455; fructose-1,6-bisphosphatase II / sedoheptulose-1,7-bisphosphatase: glpX (DK419_18715).
- alpha-D-Glucose 6-phosphate <=> beta-D-Fructose 6-phosphate (R02740, EC 5.3.1.9). Catalysed by transaldolase / glucose-6-phosphate isomerase: tal.
- D-Gluconic acid => 6-Phospho-D-gluconate. ATP + D-Gluconic acid <=> ADP + 6-Phospho-D-gluconate (R01737, EC 2.7.1.12). Catalysed by gluconokinase: DK419_08435.
- D-Glycerate => 2-Phospho-D-glycerate. D-Glycerate + ATP <=> 2-Phospho-D-glycerate + ADP (R08572, EC 2.7.1.165). Catalysed by glycerate 2-kinase: DK419_15635, DK419_25205.
- D-Glucono-1,5-lactone => D-Gluconic acid. D-Glucono-1,5-lactone + H2O <=> D-Gluconic acid (R01519, EC 3.1.1.17). Catalysed by gluconolactonase: DK419_01430, DK419_08075, DK419_15050, DK419_16235.
- D-Ribose <=> D-Ribose 5-phosphate. ATP + D-Ribose <=> ADP + D-Ribose 5-phosphate (R01051, EC 2.7.1.15). Catalysed by ribokinase: DK419_04705, DK419_07555, DK419_14155.
- alpha-D-Ribose 1-phosphate <=> D-Ribose 5-phosphate (R01057, EC 5.4.2.2, 5.4.2.7). Catalysed by phosphoglucomutase: DK419_00735; phosphopentomutase: DK419_27250.
- 2-Deoxy-D-ribose 1-phosphate <=> 2-Deoxy-D-ribose 5-phosphate (R02749, EC 5.4.2.7). Catalysed by phosphopentomutase: DK419_27250.
- 2-Deoxy-D-ribose 5-phosphate <=> D-Glyceraldehyde 3-phosphate. 2-Deoxy-D-ribose 5-phosphate <=> D-Glyceraldehyde 3-phosphate + Acetaldehyde (R01066, EC 4.1.2.4). Catalysed by deoxyribose-phosphate aldolase: deoC (DK419_23970).
- Deoxyribose <=> 2-Deoxy-D-ribose 5-phosphate. 2-Deoxy-D-ribose 5-phosphate + ADP <=> Deoxyribose + ATP (R02750, EC 2.7.1.15). Catalysed by ribokinase: DK419_04705, DK419_07555, DK419_14155.
- D-Ribose 1,5-bisphosphate => 5-Phospho-alpha-D-ribose 1-diphosphate. D-Ribose 1,5-bisphosphate + ATP <=> 5-Phospho-alpha-D-ribose 1-diphosphate + ADP (R06836, EC 2.7.4.23). Catalysed by ribose 1,5-bisphosphokinase: phnN (DK419_15415).

The pathway described above: Pentose phosphate pathway - Methylobacterium terrae
KEGG pathway mtea00030
Class: Metabolism > Carbohydrate metabolism

The pentose phosphate pathway is a process of glucose turnover that produces NADPH as reducing equivalents and pentoses as essential parts of nucleotides. There are two different phases in the pathway. One is irreversible oxidative phase in which glucose-6P is converted to ribulose-5P by oxidative decarboxylation, and NADPH is generated. The other is reversible non-oxidative phase in which phosphorylated sugars are interconverted to generate xylulose-5P, ribulose-5P, and ribose-5P. Phosphoribosyl pyrophosphate (PRPP) formed from ribose-5P is an activated compound used in the biosynthesis of histidine and purine/pyrimidine nucleotides. This pathway map also shows the Entner-Doudoroff pathway where 6-P-gluconate is dehydrated and then cleaved into pyruvate and glyceraldehyde-3P.

Modules complete in this genome:
- Pentose phosphate pathway (Pentose phosphate cycle) (M00004)
- PRPP biosynthesis, ribose-5P => PRPP (M00005)
- Pentose phosphate pathway, oxidative phase, glucose-6P => ribulose-5P (M00006)
- Pentose phosphate pathway, non-oxidative phase, fructose-6P => ribose-5P (M00007)
